Synthesis of DNA

Organism: Chenopodium quinoa
Source: Plant Reactome R-CQI-9675868; GO: DNA replication (GO:0006260)

Inferred computationally, by protein orthology, from the curated rice pathway; names of forms and residue numbers follow that pathway's proteins.

Part of: S phase
Sub-pathways:
- DNA replication Initiation (followed by: DNA strand Elongation)
- DNA strand Elongation (followed by: Maturation)
- Maturation

Members (sub-pathways included) (44): AUR62005646, AUR62007869, AUR62012036, AUR62038821, AUR62039263, AUR62043704, LOC110681967, LOC110682319, LOC110682815, LOC110683255, LOC110683395, LOC110689238, LOC110689786, LOC110690555, LOC110692114, LOC110696468, LOC110701015, LOC110701270, LOC110702490, LOC110704356, LOC110705144, LOC110709760, LOC110710439, LOC110711441, LOC110712536, LOC110715305, LOC110717949, LOC110718213, LOC110720447, LOC110721366, LOC110721596, LOC110724603, LOC110727941, LOC110728599, LOC110730889, LOC110733051, LOC110734031, LOC110734304, LOC110736344, LOC110736603, LOC110736883, LOC110737818, LOC110739075, LOC110739880